Organism: Puniceibacterium antarcticum. Proteins placed by automatic annotation (unreviewed entries).

Sub-pathway: L-glutamate 5-semialdehyde from L-glutamate
Step 1 of 2: glutamate 5-kinase (EC 2.7.2.11). Genes: proB (P775_15005, A0A2G8RD29)
  L-glutamate + ATP = L-glutamyl 5-phosphate + ADP [RHEA:14877]
Step 2 of 2: glutamate-5-semialdehyde dehydrogenase (EC 1.2.1.41). Genes: proA (P775_15000, A0A2G8RCY8)
  L-glutamate 5-semialdehyde + phosphate + NADP(+) = L-glutamyl 5-phosphate + NADPH + H(+) [RHEA:19541]

Sub-pathway: L-proline from L-glutamate 5-semialdehyde
Step 1 of 1: pyrroline-5-carboxylate reductase (EC 1.5.1.2). Genes: proC (P775_25235, A0A2G8R534)
  L-proline + NADP(+) = (S)-1-pyrroline-5-carboxylate + NADPH + 2 H(+) [RHEA:14109]
  L-proline + NAD(+) = (S)-1-pyrroline-5-carboxylate + NADH + 2 H(+) [RHEA:14105]

Pathway: L-proline biosynthesis (amino-acid biosynthesis) in Puniceibacterium antarcticum.
